Steroid metabolism in Bacteroides dorei CL02T00C15
Subsystem of AGORA2 Bacteroides dorei CL02T00C15, a genome-scale metabolic model of Bacteroides dorei CL02T00C15, version 2.01. It holds 3 reactions and 9 genes.

1. 11-Deoxycorticosterone ketol-isomerase (DOCTNKI)
   11-deoxycorticosterone <-> 20-Hydroxy-3-oxopregn-4-en-21-al  (cytosol)
   Genes: HMPREF1063_RS12820 or fucI

2. Steryl-Sulfatase (STS1), EC 3.1.6.2
   3beta-hydroxyandrost-5-en-17-one 3-sulfate(1-) + H2O -> 3beta-hydroxyandrost-5-en-17-one + H+ + sulfate  (cytosol)
   Genes: HMPREF1063_RS03950 or HMPREF1063_RS0125360 or HMPREF1063_RS0125765 or HMPREF1063_RS10625 or HMPREF1063_RS23375

3. Steryl-Sulfatase (STS2), EC 3.1.6.2
   estrone 3-sulfate(1-) + H2O -> Estrone cytosol + H+ + sulfate  (cytosol)
   Genes: HMPREF1063_RS10620 or WP_007851033.1

Genes: HMPREF1063_RS12820, fucI, HMPREF1063_RS03950, HMPREF1063_RS0125360, HMPREF1063_RS0125765, HMPREF1063_RS10625, HMPREF1063_RS23375, HMPREF1063_RS10620, WP_007851033.1